3-deoxy-D-manno-octulosonate biosynthesis in Commensalibacter intestini

Class: Carbohydrate biosynthesis. Proteins placed by automatic annotation (unreviewed entries).

Sub-pathway: 3-deoxy-D-manno-octulosonate from D-ribulose 5-phosphate
Step 2 of 3: 3-deoxy-8-phosphooctulonate synthase (EC 2.5.1.55). Genes: kdsA (HK18_02355, A0A251ZXN8)
  D-arabinose 5-phosphate + phosphoenolpyruvate + H2O = 3-deoxy-alpha-D-manno-2-octulosonate-8-phosphate + phosphate [RHEA:14053]
